Tricarboxylic acid cycle in Schaalia turicensis ACS-279-V-Col4

Class: Carbohydrate metabolism. Proteins placed by automatic annotation (unreviewed entries).

Sub-pathway: (S)-malate from fumarate
Step 1 of 1: fumarate hydratase (EC 4.2.1.2). Genes: fumC (HMPREF9241_01628, K0YNR8)
  (S)-malate = fumarate + H2O [RHEA:12460]

Sub-pathway: isocitrate from oxaloacetate
Step 1 of 2: citrate synthase (unknown stereospecificity) (EC 2.3.3.16); citrate (Si)-synthase (EC 2.3.3.1). Genes: HMPREF9241_01179 (K0ZDV9)
  oxaloacetate + acetyl-CoA + H2O = citrate + CoA + H(+) [RHEA:16845]
Step 2 of 2: aconitate hydratase (EC 4.2.1.3); 2-methylisocitrate dehydratase (EC 4.2.1.99). Genes: HMPREF9241_01365 (K0ZD14)
  citrate = D-threo-isocitrate [RHEA:10336]
  (2S,3R)-3-hydroxybutane-1,2,3-tricarboxylate = 2-methyl-cis-aconitate + H2O [RHEA:17941]

Sub-pathway: succinyl-CoA from 2-oxoglutarate (dehydrogenase route)
Step 1 of 1: dihydrolipoyllysine-residue succinyltransferase (EC 2.3.1.61); oxoglutarate dehydrogenase (succinyl-transferring) (EC 1.2.4.2). Genes: HMPREF9241_01569 (K0Z0N1)
  N(6)-[(R)-dihydrolipoyl]-L-lysyl-[protein] + succinyl-CoA = N(6)-[(R)-S(8)-succinyldihydrolipoyl]-L-lysyl-[protein] + CoA [RHEA:15213]
  N(6)-[(R)-lipoyl]-L-lysyl-[protein] + 2-oxoglutarate + H(+) = N(6)-[(R)-S(8)-succinyldihydrolipoyl]-L-lysyl-[protein] + CO2 [RHEA:12188]

Sub-pathway: succinate from succinyl-CoA (ligase route)
Step 1 of 1: succinate--CoA ligase (ADP-forming) (EC 6.2.1.5); succinate--CoA ligase (GDP-forming) (EC 6.2.1.4). Genes: sucD (HMPREF9241_01333, K0Z104), sucC (HMPREF9241_01334, K0ZE52)
  succinate + ATP + CoA = succinyl-CoA + ADP + phosphate [RHEA:17661]
  GTP + succinate + CoA = succinyl-CoA + GDP + phosphate [RHEA:22120]
